L-isoleucine biosynthesis in Aminipila terrae

Class: Amino-acid biosynthesis. Proteins placed by automatic annotation (unreviewed entries).

Sub-pathway: 2-oxobutanoate from L-threonine
Step 1 of 1: threonine ammonia-lyase (EC 4.3.1.19). Genes: Ami3637_06960 (A0A6P1MKK8)
  L-threonine = 2-oxobutanoate + NH4(+) [RHEA:22108]

Sub-pathway: L-isoleucine from 2-oxobutanoate
Step 1 of 4: acetolactate synthase (EC 2.2.1.6). Genes: ilvB (Ami3637_06995, A0A6P1MDT3), ilvN (Ami3637_06990, A0A6P1MEB8)
  2 pyruvate + H(+) = (2S)-2-acetolactate + CO2 [RHEA:25249]
Step 2 of 4: ketol-acid reductoisomerase (NADP(+)) (EC 1.1.1.86); ketol-acid reductoisomerase [NAD(P)(+)] (EC 1.1.1.383). Genes: ilvC (Ami3637_06985, A0A6P1MC16)
  (2R)-2,3-dihydroxy-3-methylbutanoate + NADP(+) = (2S)-2-acetolactate + NADPH + H(+) [RHEA:22068]
  (2R,3R)-2,3-dihydroxy-3-methylpentanoate + NADP(+) = (S)-2-ethyl-2-hydroxy-3-oxobutanoate + NADPH + H(+) [RHEA:13493]
Step 4 of 4: branched-chain-amino-acid transaminase (EC 2.6.1.42). Genes: Ami3637_12740 (A0A6P1MNA0)
  L-isoleucine + 2-oxoglutarate = (S)-3-methyl-2-oxopentanoate + L-glutamate [RHEA:24801]
  L-leucine + 2-oxoglutarate = 4-methyl-2-oxopentanoate + L-glutamate [RHEA:18321]
  L-valine + 2-oxoglutarate = 3-methyl-2-oxobutanoate + L-glutamate [RHEA:24813]
